EMBL GEMs Paenibacillus taiwanensis DSM 18679: Glycine and Serine Metabolism
Organism: Paenibacillus taiwanensis DSM 18679
7 reactions and 8 genes.
The model file names no subsystems; reactions are grouped by the subsystem or pathway that their identifiers have in BiGG, VMH, KEGG or MetaCyc, so a group may be only a fragment of its pathway.

reaction | equation | compartment | EC | gene rule | PMID
Glycine hydroxymethyltransferase, reversible | L-Serine + 5,6,7,8-Tetrahydrofolate <-> Glycine + H2O + 5,10-Methylenetetrahydrofolate | cytosol | 2.1.2.1 | WP_028543902.1 | -
Glycine C-acetyltransferase | Acetyl-CoA + Glycine <-> L-2-Amino-3-oxobutanoate + CoA | cytosol | 2.3.1.37 | WP_028545763.1 | -
Glycerate kinase | ATP + (R)-Glycerate -> D-Glycerate 2-phosphate + ADP + H+ | cytosol | 2.7.1.31 | WP_028546895.1 | -
Phosphoglycerate dehydrogenase | 3-Phospho-D-glycerate + NAD+ -> 3-Phosphohydroxypyruvate + H+ + NADH | cytosol | 1.1.1.95 | WP_028544220.1 | -
Phosphoserine transaminase | 3-Phosphohydroxypyruvate + L-Glutamate -> 2-Oxoglutarate + O-Phospho-L-serine | cytosol | 2.6.1.52 | WP_028546080.1 | -
L-serine deaminase | L-Serine -> Ammonium + Pyruvate | cytosol | 4.3.1.19 | WP_028543882.1 and WP_028543883.1 | -
L-threonine dehydrogenase | NAD+ + L-Threonine -> L-2-Amino-3-oxobutanoate + H+ + NADH | cytosol | 1.1.1.103 | WP_028545762.1 | -